Ligases: forming carbon-sulfur bonds (EC 6.2) in the metabolic network rhea_KLEP7 of Klebsiella pneumoniae subsp. pneumoniae (strain ATCC 700721 / MGH 78578)

- long-chain-fatty-acid--[acyl-carrier-protein] ligase: a long-chain fatty acyl-[ACP] + diphosphate + AMP <=> holo-[ACP] + ATP + a long-chain fatty acid [generic compartment 1]. Genes: KPN78578_31820. EC 6.2.1.20
- succinate--CoA ligase (ADP-forming): succinyl-CoA + ADP + phosphate <=> CoA + ATP + succinate [generic compartment 1]. Genes: KPN78578_07160. EC 6.2.1.5
- succinate--CoA ligase (GDP-forming): GDP + succinyl-CoA + phosphate <=> GTP + CoA + succinate [generic compartment 1]. Genes: KPN78578_07160. EC 6.2.1.4
